Organism: Rhizobium freirei PRF 81. Proteins placed by automatic annotation (unreviewed entries).

Sub-pathway: L-glutamate from L-proline
Step 2 of 2: L-glutamate gamma-semialdehyde dehydrogenase (EC 1.2.1.88); proline dehydrogenase (EC 1.5.5.2). Genes: RHSP_54753 (N6TXU4)
  L-glutamate 5-semialdehyde + NAD(+) + H2O = L-glutamate + NADH + 2 H(+) [RHEA:30235]
  L-proline + a quinone = (S)-1-pyrroline-5-carboxylate + a quinol + H(+) [RHEA:23784]

Pathway: L-proline degradation into L-glutamate (amino-acid degradation) in Rhizobium freirei PRF 81.
